# Riboflavin metabolism - Marinicellulosiphila megalodicopiae
KEGG pathway mmeg00740
Organism: Marinicellulosiphila megalodicopiae (Prokaryotes > Bacteria > other Gammaproteobacteria > Marinicellulosiphila)
Derived from the reference map by orthology, which does not show that the pathway is active here.
Only part of this genome's gene assignments is listed here.
Class: Metabolism > Metabolism of cofactors and vitamins

Reactions:
* GTP => 2,5-Diamino-6-(5-phospho-D-ribosylamino)pyrimidin-4(3H)-one. GTP + 4 H2O <=> Formate + 2,5-Diamino-6-(5-phospho-D-ribosylamino)pyrimidin-4(3H)-one + 2 Orthophosphate (R00425, EC 3.5.4.25). Catalysed by 3,4-dihydroxy 2-butanone 4-phosphate synthase / GTP cyclohydrolase II: TYM08_P0226.
* D-Ribulose 5-phosphate => L-3,4-Dihydroxybutan-2-one 4-phosphate. D-Ribulose 5-phosphate <=> L-3,4-Dihydroxybutan-2-one 4-phosphate + Formate (R07281, EC 4.1.99.12). Catalysed by 3,4-dihydroxy 2-butanone 4-phosphate synthase / GTP cyclohydrolase II: TYM08_P0226.
